# GnRH signaling pathway - Crocodylus porosus (Australian saltwater crocodile)
KEGG pathway cpoo04912
Organism: Crocodylus porosus (Australian saltwater crocodile) (Eukaryotes > Animals > Reptiles > Crocodylia)
Genes are placed on KEGG's reference pathway by orthology. The organism may not use every step.
Class: Organismal Systems > Endocrine system

Interactions and regulation (reference wiring, genes placed by orthology):
Key: -> activation, -| inhibition, => induced expression, =| repressed expression, --- binding, -+- dissociation, ..> indirect effect, -/- lost interaction, ... state change.
GNRH2/GNRH1 -> 109309182 [GNRHR]/109324103 [GNRHR]
109309182 [GNRHR]/109324103 [GNRHR] -> GNAS; GNAQ/GNA11
GNAS -> ADCY1 group (ADCY1, ADCY2, ADCY3, ADCY5, ADCY6, ADCY7, ADCY8, ADCY9)
ADCY1 group is linked to PRKACB via 3',5'-Cyclic AMP
PRKACB -> ATF4 (phosphorylation)
GNAQ/GNA11 -> PLCB2/PLCB1/PLCB4
PLCB2/PLCB1/PLCB4 is linked to ITPR1/ITPR2/ITPR3 via D-myo-Inositol 1,4,5-trisphosphate
PLCB2/PLCB1/PLCB4 is linked to PRKCB/PRKCD via Diacylglycerol
ITPR1/ITPR2/ITPR3 is linked to CALML6 group (CALML6, CALM1, CALML4, CALM2, 109315848 [CALM]) via Calcium cation
CALML6 group -> CAMK2D/CAMK2A/CAMK2G
PRKCB/PRKCD ..> MAP3K1 group (MAP3K1, MAP3K3, MAP3K4, 109322513 [MAP3K2], 109322639 [MAP3K2], 109306583 [MAP3K3]); PLA2G4F group (PLA2G4F, PLA2G4A, 109320783 [PLA2G4], 109320784 [PLA2G4], 109320785 [PLA2G4], 109320786 [PLA2G4], 109321068 [PLA2G4], 109321069 [PLA2G4], 109321579 [PLA2G4], 109321619 [PLA2G4], 109321622 [PLA2G4], 109321647 [PLA2G4]); PLD1; SRC; PTK2B
PRKCB/PRKCD -> RAF1 (phosphorylation)
MAP3K1 group -> MAP2K3/MAP2K6 (phosphorylation)
MAP2K3/MAP2K6 -> MAPK12 group (MAPK12, MAPK11, MAPK14, MAPK13) (phosphorylation)
SRC ..> CDC42
SRC -> EGFR (phosphorylation)
SRC -> HRAS group (HRAS, KRAS, NRAS, 109320833 [KRAS]) (indirect effect)
CDC42 ..> MAP3K1
MAP3K1 -> MAP2K4 (phosphorylation)
MAP2K4 -> MAPK10/MAPK9/MAPK8 (phosphorylation)
MAPK10/MAPK9/MAPK8 -> JUN (phosphorylation)
EGFR -> GRB2
GRB2 -> SOS2/SOS1
SOS2/SOS1 -> HRAS group
HRAS group -> RAF1
RAF1 -> MAP2K1/MAP2K2 (phosphorylation)
MAP2K1/MAP2K2 -> MAPK1 (phosphorylation)
MMP2 -> HBEGF
HBEGF -> EGFR

Genes:
GNRH2 (109322347): progonadoliberin-2 [K05252]
GNRH1 (109324551): progonadoliberin-1 [K05252]
109309182: gonadotropin-releasing hormone II receptor-like isoform X1 [K04280]
109324103: gonadotropin-releasing hormone II receptor-like [K04280]
GNAS (109318799): guanine nucleotide-binding protein G(s) subunit alpha [K04632]
ADCY1 (109310610): adenylate cyclase type 1 [K08041; EC 4.6.1.1]
ADCY2 (109314286): adenylate cyclase type 2 isoform X1 [K08042; EC 4.6.1.1]
ADCY3 (109311539): adenylate cyclase type 3 [K08043; EC 4.6.1.1]
ADCY5 (109322645): adenylate cyclase type 5 isoform X1 [K08045; EC 4.6.1.1]
ADCY6 (109324447): adenylate cyclase type 6 [K08046; EC 4.6.1.1]
ADCY7 (109310532): adenylate cyclase type 7 isoform X1 [K08047; EC 4.6.1.1]
ADCY8 (109322048): adenylate cyclase type 8 [K08048; EC 4.6.1.1]
ADCY9 (109313447): adenylate cyclase type 9 [K08049; EC 4.6.1.1]
PRKACB (109307348): cAMP-dependent protein kinase catalytic subunit beta isoform X1 [K04345; EC 2.7.11.11]
ATF4 (109316697): cyclic AMP-dependent transcription factor ATF-4 [K04374]
GNAQ (109323495): guanine nucleotide-binding protein G(q) subunit alpha [K04634]
GNA11 (109320468): guanine nucleotide-binding protein subunit alpha-11 [K04635]
PLCB2 (109321494): 1-phosphatidylinositol 4,5-bisphosphate phosphodiesterase beta-2 [K05858; EC 3.1.4.11]
PLCB1 (109319490): 1-phosphatidylinositol 4,5-bisphosphate phosphodiesterase beta-1 isoform X1 [K05858; EC 3.1.4.11]
PLCB4 (109319491): 1-phosphatidylinositol 4,5-bisphosphate phosphodiesterase beta-4 isoform X1 [K05858; EC 3.1.4.11]
ITPR1 (109311155): inositol 1,4,5-trisphosphate receptor type 1 isoform X1 [K04958]
ITPR2 (109316376): inositol 1,4,5-trisphosphate receptor type 2 [K04959]
ITPR3 (109317804): inositol 1,4,5-trisphosphate receptor type 3 [K04960]
CALML6 (109314540): calmodulin-like protein 6 isoform X1 [K02183]
CALM1 (109321679): calmodulin isoform X1 [K02183]
CALML4 (109309209): calmodulin-like protein 4 isoform X1 [K02183]
109315848: calmodulin, striated muscle [K02183]
CALM2 (109319631): calmodulin [K02183]
CAMK2D (109309367): calcium/calmodulin-dependent protein kinase type II subunit delta isoform X1 [K04515; EC 2.7.11.17]
CAMK2A (109310164): calcium/calmodulin-dependent protein kinase type II subunit alpha isoform X1 [K04515; EC 2.7.11.17]
CAMK2G (109323865): calcium/calmodulin-dependent protein kinase type II subunit gamma [K04515; EC 2.7.11.17]
PRKCB (109314792): protein kinase C beta type [K19662; EC 2.7.11.13]
PRKCD (109318287): protein kinase C delta type isoform X1 [K06068; EC 2.7.11.13]
CACNA1C (109316457): voltage-dependent L-type calcium channel subunit alpha-1C isoform X1 [K04850]
CACNA1D (109311400): voltage-dependent L-type calcium channel subunit alpha-1D [K04851]
CACNA1S (109317585): voltage-dependent L-type calcium channel subunit alpha-1S [K04857]
MAP3K1 (109307929): mitogen-activated protein kinase kinase kinase 1 [K04416; EC 2.7.11.25]
109322513: mitogen-activated protein kinase kinase kinase 2-like [K04420; EC 2.7.11.25]
109322639: E3 ubiquitin-protein ligase BRE1B-like [K04420; EC 2.7.11.25]
MAP3K3 (109319002): mitogen-activated protein kinase kinase kinase 3 [K04421; EC 2.7.11.25]
109306583: mitogen-activated protein kinase kinase kinase 3-like isoform X1 [K04421; EC 2.7.11.25]
MAP3K4 (109320062): mitogen-activated protein kinase kinase kinase 4 isoform X1 [K04428; EC 2.7.11.25]
MAP2K3 (109314684): dual specificity mitogen-activated protein kinase kinase 3 isoform X1 [K04432; EC 2.7.12.2]
MAP2K6 (109314938): dual specificity mitogen-activated protein kinase kinase 6 isoform X1 [K04433; EC 2.7.12.2]
MAPK12 (109315663): mitogen-activated protein kinase 12 isoform X1 [K04441; EC 2.7.11.24]
MAPK11 (109315664): mitogen-activated protein kinase 11 [K04441; EC 2.7.11.24]
MAPK14 (109317454): mitogen-activated protein kinase 14 [K04441; EC 2.7.11.24]
MAPK13 (109317501): mitogen-activated protein kinase 13 [K04441; EC 2.7.11.24]
109320783: cytosolic phospholipase A2 zeta-like [K16342; EC 3.1.1.4]
109320784: cytosolic phospholipase A2 delta-like [K16342; EC 3.1.1.4]
109320785: cytosolic phospholipase A2 epsilon-like [K16342; EC 3.1.1.4]
109320786: cytosolic phospholipase A2 epsilon-like [K16342; EC 3.1.1.4]
109321068: cytosolic phospholipase A2 delta-like isoform X1 [K16342; EC 3.1.1.4]
109321069: cytosolic phospholipase A2 beta-like [K16342; EC 3.1.1.4]
109321579: cytosolic phospholipase A2 epsilon-like [K16342; EC 3.1.1.4]
PLA2G4F (109321613): cytosolic phospholipase A2 zeta [K16342; EC 3.1.1.4]
109321619: cytosolic phospholipase A2 epsilon-like [K16342; EC 3.1.1.4]
109321622: cytosolic phospholipase A2 epsilon-like [K16342; EC 3.1.1.4]
109321647: cytosolic phospholipase A2 epsilon-like [K16342; EC 3.1.1.4]
PLA2G4A (109307217): cytosolic phospholipase A2 [K16342; EC 3.1.1.4]
PLD1 (109308438): phospholipase D1 isoform X1 [K01115; EC 3.1.4.4]
SRC (109313187): proto-oncogene tyrosine-protein kinase Src isoform X1 [K05704; EC 2.7.10.2]
CDC42 (109314291): cell division control protein 42 homolog isoform X1 [K04393]
MAP2K4 (109310858): dual specificity mitogen-activated protein kinase kinase 4 [K04430; EC 2.7.12.2]
MAPK10 (109322061): mitogen-activated protein kinase 10 isoform X1 [K04440; EC 2.7.11.24]
MAPK9 (109310131): mitogen-activated protein kinase 9 isoform X1 [K04440; EC 2.7.11.24]
MAPK8 (109323949): mitogen-activated protein kinase 8 isoform X1 [K04440; EC 2.7.11.24]
JUN (109307535): transcription factor AP-1 [K04448]
CGA (109311841): glycoprotein hormones alpha chain [K08522]
FSHB (109320998): follitropin subunit beta [K05250]
PTK2B (109311565): protein-tyrosine kinase 2-beta isoform X1 [K05871; EC 2.7.10.2]
MMP2 (109310506): 72 kDa type IV collagenase [K01398; EC 3.4.24.24]
HBEGF (109309909): proheparin-binding EGF-like growth factor isoform X1 [K08523]
EGFR (109312928): epidermal growth factor receptor [K04361; EC 2.7.10.1]
GRB2 (109315065): growth factor receptor-bound protein 2 isoform X1 [K04364]
SOS2 (109320893): son of sevenless homolog 2 [K03099]
SOS1 (109319468): son of sevenless homolog 1 [K03099]
HRAS (109318199): GTPase HRas isoform X1 [K02833]
109320833: GTPase HRas-like [K07827]
KRAS (109316381): GTPase KRas isoform X1 [K07827]
NRAS (109317850): GTPase NRas [K07828]
RAF1 (109311365): RAF proto-oncogene serine/threonine-protein kinase [K04366; EC 2.7.11.1]
MAP2K1 (109309197): dual specificity mitogen-activated protein kinase kinase 1 [K04368; EC 2.7.12.2]
MAP2K2 (109324852): dual specificity mitogen-activated protein kinase kinase 2 [K04369; EC 2.7.12.2]
MAPK1 (109312999): mitogen-activated protein kinase 1 [K04371; EC 2.7.11.24]
